Organism: Galemys pyrenaicus. Proteins placed by automatic annotation (unreviewed entries).

Sub-pathway: betaine aldehyde from choline (cytochrome c reductase route)
Step 1 of 1: choline dehydrogenase (EC 1.1.99.1). Genes: J0S82_002001 (A0A8J6DX38)
  choline + A = betaine aldehyde + AH2 [RHEA:17433]

Pathway: betaine biosynthesis via choline pathway (amine and polyamine biosynthesis) in Galemys pyrenaicus.
